Organism: Spirilliplanes yamanashiensis. Proteins placed by automatic annotation (unreviewed entries).

Member: galactokinase (EC 2.7.1.6). Genes: galK (Sya03_01700, A0A8J3Y3Q0)
  alpha-D-galactose + ATP = alpha-D-galactose 1-phosphate + ADP + H(+) [RHEA:13553]
Member: UDP-glucose--hexose-1-phosphate uridylyltransferase (EC 2.7.7.12). Genes: galT (Sya03_36090, A0A8J4DJJ2)
  alpha-D-galactose 1-phosphate + UDP-alpha-D-glucose = alpha-D-glucose 1-phosphate + UDP-alpha-D-galactose [RHEA:13989]
Member: UDP-glucose 4-epimerase (EC 5.1.3.2). Genes: galE (Sya03_01710, A0A8J3Y3K4)
  UDP-alpha-D-glucose = UDP-alpha-D-galactose [RHEA:22168]

Pathway: galactose metabolism (carbohydrate metabolism) in Spirilliplanes yamanashiensis.
